L-histidine biosynthesis in Anaerobacillus isosaccharinicus

Class: Amino-acid biosynthesis. Proteins placed by automatic annotation (unreviewed entries).

Sub-pathway: L-histidine from 5-phospho-alpha-D-ribose 1-diphosphate
Step 1 of 9: ATP phosphoribosyltransferase (EC 2.4.2.17). Genes: hisG (AWH56_004740, A0A1S2MFE5)
  1-(5-phospho-beta-D-ribosyl)-ATP + diphosphate = 5-phospho-alpha-D-ribose 1-diphosphate + ATP [RHEA:18473]
Step 3 of 9: phosphoribosyl-AMP cyclohydrolase (EC 3.5.4.19); phosphoribosyl-ATP diphosphatase (EC 3.6.1.31). Genes: hisIE (AWH56_004710, A0A1S2MEQ6)
  1-(5-phospho-beta-D-ribosyl)-5'-AMP + H2O = 1-(5-phospho-beta-D-ribosyl)-5-[(5-phospho-beta-D-ribosylamino)methylideneamino]imidazole-4-carboxamide [RHEA:20049]
  1-(5-phospho-beta-D-ribosyl)-ATP + H2O = 1-(5-phospho-beta-D-ribosyl)-5'-AMP + diphosphate + H(+) [RHEA:22828]
Step 4 of 9: 1-(5-phosphoribosyl)-5-[(5-phosphoribosylamino)methylideneamino]imidazole-4-carboxamide isomerase (EC 5.3.1.16). Genes: hisA (AWH56_004720, A0A1S2MGV5)
  1-(5-phospho-beta-D-ribosyl)-5-[(5-phospho-beta-D-ribosylamino)methylideneamino]imidazole-4-carboxamide = 5-[(5-phospho-1-deoxy-D-ribulos-1-ylimino)methylamino]-1-(5-phospho-beta-D-ribosyl)imidazole-4-carboxamide [RHEA:15469]
Step 5 of 9: imidazole glycerol-phosphate synthase (EC 4.3.2.10). Genes: hisF (AWH56_004715, A0A1S2MEI9)
  5-[(5-phospho-1-deoxy-D-ribulos-1-ylimino)methylamino]-1-(5-phospho-beta-D-ribosyl)imidazole-4-carboxamide + L-glutamine = D-erythro-1-(imidazol-4-yl)glycerol 3-phosphate + 5-amino-1-(5-phospho-beta-D-ribosyl)imidazole-4-carboxamide + L-glutamate + H(+) [RHEA:24793]
Step 5 of 9: imidazole glycerol-phosphate synthase (EC 4.3.2.10); glutaminase (EC 3.5.1.2). Genes: hisH (AWH56_004725, A0A1S2MEX9)
  5-[(5-phospho-1-deoxy-D-ribulos-1-ylimino)methylamino]-1-(5-phospho-beta-D-ribosyl)imidazole-4-carboxamide + L-glutamine = D-erythro-1-(imidazol-4-yl)glycerol 3-phosphate + 5-amino-1-(5-phospho-beta-D-ribosyl)imidazole-4-carboxamide + L-glutamate + H(+) [RHEA:24793]
  L-glutamine + H2O = L-glutamate + NH4(+) [RHEA:15889]
Step 6 of 9: imidazoleglycerol-phosphate dehydratase (EC 4.2.1.19). Genes: hisB (AWH56_004730, A0A1S2MHB5)
  D-erythro-1-(imidazol-4-yl)glycerol 3-phosphate = 3-(imidazol-4-yl)-2-oxopropyl phosphate + H2O [RHEA:11040]
Step 7 of 9: histidinol-phosphate transaminase (EC 2.6.1.9). Genes: hisC (AWH56_024835, A0A1S2KVM8)
  L-histidinol phosphate + 2-oxoglutarate = 3-(imidazol-4-yl)-2-oxopropyl phosphate + L-glutamate [RHEA:23744]
Step 8 of 9: histidinol-phosphatase (EC 3.1.3.15). Genes: AWH56_006665 (A0A1S2L0M4), AWH56_025180 (A0A1S2LCC5)
  L-histidinol phosphate + H2O = L-histidinol + phosphate [RHEA:14465]
Step 9 of 9: histidinol dehydrogenase (EC 1.1.1.23). Genes: hisD (AWH56_004735, A0A1S2MF12)
  L-histidinol + 2 NAD(+) + H2O = L-histidine + 2 NADH + 3 H(+) [RHEA:20641]

Not placed at a step:
Other members. Genes: hisZ (AWH56_004745, A0A1S2MEA0)
